Na+-translocating Fd:NADH oxidoreductase in Salinicola tamaricis F01

Genome GCF_003006155.1 (Gammaproteobacteria); 1 of 6 orthologous groups present.

- RnfB, Na+-translocating ferredoxin:NAD+ oxidoreductase RNF, RnfB subunit (COG2878; EC 7.2.1.2): CN538_RS18535 (WP_106420379.1, 322 aa)
Not found in this genome: RnfA (COG4657), RnfC (COG4656), RnfD (COG4658), RnfE (COG4660), RnfG (COG4659)
